Isopentenyl diphosphate biosynthesis via DXP pathway in Nakamurella alba

Class: Isoprenoid biosynthesis. Proteins placed by automatic annotation (unreviewed entries).

Sub-pathway: isopentenyl diphosphate from 1-deoxy-D-xylulose 5-phosphate
Step 1 of 6: 1-deoxy-D-xylulose-5-phosphate reductoisomerase (EC 1.1.1.267). Genes: dxr (GIS00_07050, A0A7K1FJU1)
  2-C-methyl-D-erythritol 4-phosphate + NADP(+) = 1-deoxy-D-xylulose 5-phosphate + NADPH + H(+) [RHEA:13717]
Step 3 of 6: 4-(cytidine 5'-diphospho)-2-C-methyl-D-erythritol kinase (EC 2.7.1.148). Genes: ispE (GIS00_01915, A0A7K1FF18)
  4-CDP-2-C-methyl-D-erythritol + ATP = 4-CDP-2-C-methyl-D-erythritol 2-phosphate + ADP + H(+) [RHEA:18437]
Step 4 of 6: 2-C-methyl-D-erythritol 2,4-cyclodiphosphate synthase (EC 4.6.1.12); 2-C-methyl-D-erythritol 4-phosphate cytidylyltransferase (EC 2.7.7.60). Genes: ispF (GIS00_11240, A0A7K1FK55)
  4-CDP-2-C-methyl-D-erythritol 2-phosphate = 2-C-methyl-D-erythritol 2,4-cyclic diphosphate + CMP [RHEA:23864]
  2-C-methyl-D-erythritol 4-phosphate + CTP + H(+) = 4-CDP-2-C-methyl-D-erythritol + diphosphate [RHEA:13429]
Step 5 of 6: (E)-4-hydroxy-3-methylbut-2-enyl-diphosphate synthase (flavodoxin) (EC 1.17.7.3). Genes: ispG (GIS00_07060, A0A7K1FHV6)
  (2E)-4-hydroxy-3-methylbut-2-enyl diphosphate + oxidized [flavodoxin] + H2O + 2 H(+) = 2-C-methyl-D-erythritol 2,4-cyclic diphosphate + reduced [flavodoxin] [RHEA:43604]
Step 6 of 6: 4-hydroxy-3-methylbut-2-enyl diphosphate reductase (EC 1.17.7.4). Genes: ispH (GIS00_02750, A0A7K1FIZ5)
  isopentenyl diphosphate + 2 oxidized [2Fe-2S]-[ferredoxin] + H2O = (2E)-4-hydroxy-3-methylbut-2-enyl diphosphate + 2 reduced [2Fe-2S]-[ferredoxin] + 2 H(+) [RHEA:24488]
  dimethylallyl diphosphate + 2 oxidized [2Fe-2S]-[ferredoxin] + H2O = (2E)-4-hydroxy-3-methylbut-2-enyl diphosphate + 2 reduced [2Fe-2S]-[ferredoxin] + 2 H(+) [RHEA:24825]
